Organism: Lachnoclostridium phytofermentans ISDg. Proteins placed by automatic annotation (unreviewed entries).

Sub-pathway: isocitrate from oxaloacetate
Step 1 of 2: citrate synthase (unknown stereospecificity) (EC 2.3.3.16); citrate (Si)-synthase (EC 2.3.3.1). Genes: Cphy_3834 (A9KL32)
  oxaloacetate + acetyl-CoA + H2O = citrate + CoA + H(+) [RHEA:16845]

Not placed at a step:
Other members. Genes: Cphy_2458 (A9KLS5)

Pathway: tricarboxylic acid cycle (carbohydrate metabolism) in Lachnoclostridium phytofermentans ISDg.
